AGE-RAGE signaling pathway in diabetic complications - Bos mutus (wild yak)
KEGG pathway bom04933
Organism: Bos mutus (wild yak) (Eukaryotes > Animals > Mammals > Artiodactyla)
Genes are placed on KEGG's reference pathway by orthology. The organism may not use every step.
Class: Human Diseases > Endocrine and metabolic disease

Advanced glycation end products (AGEs) are a complex group of compounds produced through the non-enzymatic glycation and oxidation of proteins, lipids and nucleic acids, primarily due to aging and under certain pathologic condition such as huperglycemia. Some of the best chemically characterized AGEs include N-epsilon-carboxy-methyl-lysine (CML), N-epsilon-carboxy-ethyl-lysine (CEL), and Imidazolone. The major receptor for AGEs, known as receptor for advanced glycation end products (RAGE or AGER), belongs to the immunoglobulin superfamily and has been described as a pattern recognition receptor. AGE/RAGE signaling elicits activation of multiple intracellular signal pathways involving NADPH oxidase, protein kinase C, and MAPKs, then resulting in NF-kappaB activity. NF-kappa B promotes the expression of pro-inflammatory cytokines such as IL-1, IL-6 and TNF-alpha and a variety of atherosclerosis-related genes, including VCAM-1, tissue factor, VEGF, and RAGE. In addition, JAK-STAT-mediated and PI3K-Akt-dependent pathways are induced via RAGE, which in turn participate in cell proliferation and apoptosis respectively. Hypoxia-mediated induction of Egr-1 was also shown to require the AGE-RAGE interaction. The results of these signal transductions have been reported to be the possible mechanism that initates diabetic complications.

Interactions and regulation (reference wiring, genes placed by orthology):
  Key: -> activation, -| inhibition, => induced expression, =| repressed expression, --- binding, -+- dissociation, ..> indirect effect, -/- lost interaction, ... state change.
  AGT -> AGTR1
  AGTR1 -> TGFB2/TGFB3; TGFB1 (indirect effect)
  TGFB1 -> TGFBR2
  TGFB2/TGFB3 -> TGFBR2
  TGFBR1 phosphorylates SMAD2/SMAD3
  SMAD2/SMAD3 -> SMAD4
  Calcium cation -> PRKCA group (PRKCA, PRKCB, PRKCD, PRKCE, PRKCZ, 102283594 [PRKCE])
  PRKCA group -> MAPK3/MAPK1; MAPK13 group (MAPK13, MAPK14, MAPK12, MAPK11); MAPK9/MAPK10/MAPK8 (phosphorylation, indirect effect)
  PRKCA group -> NOX1/CYBB/NOX4 (indirect effect)
  MAPK13 group -> JUN; RELA/NFKB1 (indirect effect)
  MAPK13 group -> SMAD2/SMAD3 (phosphorylation, indirect effect)
  JUN => TGFB1; AGER; VEGFA group (VEGFA, VEGFB, VEGFD, VEGFC); 102271913 [CCL2]; SERPINE1; SELE; VCAM1/102271748 [VCAM1]; 102271416 [ICAM1]/102278214 [ICAM1]/102288402 [ICAM1]; MMP2; IL1A/IL1B; IL6; CXCL8/138988315 [IL8]; TNF; F3; EDN1; THBD
  RELA/NFKB1 => AGER; VEGFA group; 102271913 [CCL2]; SERPINE1; SELE; VCAM1/102271748 [VCAM1]; 102271416 [ICAM1]/102278214 [ICAM1]/102288402 [ICAM1]; MMP2; IL1A/IL1B; IL6; CXCL8/138988315 [IL8]; TNF; F3; EDN1; THBD
  MAPK3/MAPK1 -> JUN; RELA/NFKB1 (indirect effect)
  MAPK3/MAPK1 -> SMAD2/SMAD3 (phosphorylation, indirect effect)
  MAPK9/MAPK10/MAPK8 -> JUN; RELA/NFKB1 (indirect effect)
  [Protein]-N(epsilon)-(carboxymethyl)lysine/[Protein]-N(epsilon)-(carboxyethyl)lysine/[Protein]-pyrraline -> AGER
  AGER -> NOX1/CYBB/NOX4; DIAPH1
  AGER -> PLCD3 group (PLCD3, PLCD1, PLCD4, PLCB4, PLCB1, PLCB3, PLCB2, PLCG1, PLCG2, PLCE1); PIK3CD group (PIK3CD, PIK3CA, PIK3CB, PIK3R1, PIK3R3, PIK3R2) (indirect effect)
  AGER -> JAK2 (phosphorylation)
  PLCD3 group -> Diacylglycerol; D-myo-Inositol 1,4,5-trisphosphate
  Diacylglycerol -> PRKCA group
  DIAPH1 -> RAC1/CDC42 (indirect effect)
  RAC1/CDC42 -> MAPK9/MAPK10/MAPK8; MAPK13 group (indirect effect)
  PIK3CD group -> AKT3/AKT2/AKT1; CASP3 (indirect effect)
  AKT3/AKT2/AKT1 -> RELA/NFKB1 (indirect effect)
  JAK2 -> STAT3; STAT1/STAT3; STAT5B/102282927 [STAT5A] (phosphorylation)
  STAT3 => PIM1; NFATC1/102286049 [NFATC1]
  PIM1 -> NFATC1/102286049 [NFATC1] (indirect effect)
  STAT5B/102282927 [STAT5A] => CCND1
  STAT1/STAT3 => COL1A1/COL1A2
  HRAS group (HRAS, KRAS, NRAS, 102278591 [HRAS]) -> MAPK3/MAPK1; MAPK13 group (indirect effect)
  N-Acylsphingosine -> MAPK9/MAPK10/MAPK8; MAPK13 group (indirect effect)
  MAPK13 group -> FOXO1; BAX (indirect effect)
  MAPK13 group -| BCL2 (indirect effect)
  BAX -> CASP3 (indirect effect)
  BCL2 -> CASP3 (indirect effect)
  MAPK9/MAPK10/MAPK8 -> FOXO1; BAX (indirect effect)
  MAPK9/MAPK10/MAPK8 -| BCL2 (indirect effect)
  NOS3 -> MAPK13 group; MAPK9/MAPK10/MAPK8 (indirect effect)
  AGER -> PRKCB (indirect effect)
  PRKCB -> MAPK9/MAPK10/MAPK8 (indirect effect)
  MAPK9/MAPK10/MAPK8 -> EGR1 (indirect effect)

Genes:
  PIK3CD (102274461): phosphatidylinositol 4,5-bisphosphate 3-kinase catalytic subunit delta isoform isoform X1 [K00922; EC 2.7.1.153]
  PIK3CA (102274553): phosphatidylinositol 4,5-bisphosphate 3-kinase catalytic subunit alpha isoform [K00922; EC 2.7.1.153]
  PIK3CB (102277548): phosphatidylinositol 4,5-bisphosphate 3-kinase catalytic subunit beta isoform [K00922; EC 2.7.1.153]
  PLCG1 (102265099): 1-phosphatidylinositol 4,5-bisphosphate phosphodiesterase gamma-1 isoform X1 [K01116; EC 3.1.4.11]
  MMP2 (102269336): matrix metallopeptidase 2 [K01398; EC 3.4.24.24]
  CDK4 (102278545): cyclin-dependent kinase 4 [K02089; EC 2.7.11.22]
  BAX (102279740): apoptosis regulator BAX isoform X1 [K02159]
  BCL2 (102268592): apoptosis regulator Bcl-2 isoform X1 [K02161]
  CASP3 (102287348): caspase-3 [K02187; EC 3.4.22.56]
  NFKB1 (102286969): nuclear factor NF-kappa-B p105 subunit isoform X1 [K02580]
  PIK3R1 (102266922): phosphatidylinositol 3-kinase regulatory subunit alpha isoform X1 [K02649]
  PIK3R3 (102280296): phosphatidylinositol 3-kinase regulatory subunit gamma isoform X1 [K02649]
  PIK3R2 (102286868): phosphatidylinositol 3-kinase regulatory subunit beta [K02649]
  PRKCA (102278724): protein kinase C alpha type isoform X1 [K02677; EC 2.7.11.13]
  HRAS (102277011): GTPase HRas isoform X1 [K02833]
  102278591: GTPase HRas [K02833]
  TNF (102277911): tumor necrosis factor isoform X1 [K03156]
  F3 (102268945): tissue factor [K03901]
  THBD (102277164): thrombomodulin [K03907]
  SERPINE1 (102275884): plasminogen activator inhibitor 1 [K03982]
  AGTR1 (102264884): type-1 angiotensin II receptor [K04166]
  MAPK3 (102272368): mitogen-activated protein kinase 3 [K04371; EC 2.7.11.24]
  MAPK1 (102284931): mitogen-activated protein kinase 1 [K04371; EC 2.7.11.24]
  IL1A (102282330): interleukin-1 alpha [K04383]
  TGFBR2 (102267018): TGF-beta receptor type-2 [K04388; EC 2.7.11.30]
  RAC1 (102273253): ras-related C3 botulinum toxin substrate 1 isoform X1 [K04392]
  CDC42 (102266310): cell division control protein 42 homolog [K04393]
  MAPK9 (102266960): mitogen-activated protein kinase 9 isoform X1 [K04440; EC 2.7.11.24]
  MAPK10 (102272421): mitogen-activated protein kinase 10 [K04440; EC 2.7.11.24]
  MAPK8 (102277976): mitogen-activated protein kinase 8 isoform X1 [K04440; EC 2.7.11.24]
  MAPK13 (102271030): mitogen-activated protein kinase 13 isoform X1 [K04441; EC 2.7.11.24]
  MAPK14 (102271320): mitogen-activated protein kinase 14 isoform X1 [K04441; EC 2.7.11.24]
  MAPK12 (102285848): LOW QUALITY PROTEIN: mitogen-activated protein kinase 12 [K04441; EC 2.7.11.24]
  MAPK11 (106701244): mitogen-activated protein kinase 11 isoform X1 [K04441; EC 2.7.11.24]
  NFATC1 (102285474): nuclear factor of activated T-cells, cytoplasmic 1 isoform X1 [K04446]
  102286049: nuclear factor of activated T-cells, cytoplasmic 1 [K04446]
  JAK2 (102278692): tyrosine-protein kinase JAK2 [K04447; EC 2.7.10.2]
  JUN (102267895): transcription factor Jun [K04448]
  AKT3 (102265427): RAC-gamma serine/threonine-protein kinase isoform X1 [K04456; EC 2.7.11.1]
  AKT2 (102275199): AKT serine/threonine kinase 2 [K04456; EC 2.7.11.1]
  AKT1 (102283212): RAC-alpha serine/threonine-protein kinase [K04456; EC 2.7.11.1]
  SMAD2 (102286495): mothers against decapentaplegic homolog 2 isoform X1 [K04500]
  SMAD4 (102265995): mothers against decapentaplegic homolog 4 [K04501]
  CCND1 (102270546): G1/S-specific cyclin-D1 [K04503]
  IL1B (102282890): interleukin-1 beta [K04519]
  TGFBR1 (102283685): TGF-beta receptor type-1 isoform X1 [K04674; EC 2.7.11.30]
  STAT3 (102282282): signal transducer and activator of transcription 3 isoform X1 [K04692]
  PIM1 (102287943): serine/threonine-protein kinase pim-1 [K04702; EC 2.7.11.1]
  RELA (102268417): transcription factor p65 [K04735]
  IL6 (102287919): interleukin-6 [K05405]
  VEGFA (102270607): vascular endothelial growth factor A, long form [K05448]
  VEGFD (102276010): vascular endothelial growth factor D isoform X1 [K05449]
  VEGFC (102280941): vascular endothelial growth factor C [K05449]
  FN1 (102280180): fibronectin isoform X1 [K05717]
  DIAPH1 (102266150): diaphanous related formin 1 [K05740]
  PLCD3 (102269641): 1-phosphatidylinositol 4,5-bisphosphate phosphodiesterase delta-3 [K05857; EC 3.1.4.11]
  PLCD1 (102270277): 1-phosphatidylinositol 4,5-bisphosphate phosphodiesterase delta-1 isoform X1 [K05857; EC 3.1.4.11]
  PLCD4 (102273490): 1-phosphatidylinositol 4,5-bisphosphate phosphodiesterase delta-4 isoform X1 [K05857; EC 3.1.4.11]
  PLCB4 (102264989): 1-phosphatidylinositol 4,5-bisphosphate phosphodiesterase beta-4 isoform X1 [K05858; EC 3.1.4.11]
  PLCB1 (102273347): 1-phosphatidylinositol 4,5-bisphosphate phosphodiesterase beta-1 isoform X1 [K05858; EC 3.1.4.11]
  PLCB3 (102276260): 1-phosphatidylinositol 4,5-bisphosphate phosphodiesterase beta-3 isoform X1 [K05858; EC 3.1.4.11]
  PLCB2 (102278948): LOW QUALITY PROTEIN: 1-phosphatidylinositol 4,5-bisphosphate phosphodiesterase beta-2 [K05858; EC 3.1.4.11]
  PLCG2 (102285300): 1-phosphatidylinositol 4,5-bisphosphate phosphodiesterase gamma-2 [K05859; EC 3.1.4.11]
  PLCE1 (102268410): 1-phosphatidylinositol 4,5-bisphosphate phosphodiesterase epsilon-1 isoform X1 [K05860; EC 3.1.4.11]
  PRKCD (102273901): protein kinase C delta type isoform X1 [K06068; EC 2.7.11.13]
  COL1A1 (102265105): collagen alpha-1(I) chain [K06236]
  COL1A2 (102267202): collagen alpha-2(I) chain [K06236]
  COL4A4 (102265778): collagen alpha-4(IV) chain [K06237]
  COL4A5 (102271607): collagen alpha-5(IV) chain [K06237]
  COL4A6 (102272072): collagen alpha-6(IV) chain isoform X1 [K06237]
  COL4A2 (102282491): collagen alpha-2(IV) chain [K06237]
  COL4A1 (102282767): collagen alpha-1(IV) chain [K06237]
  COL4A3 (102285223): collagen alpha-3(IV) chain isoform X1 [K06237]
  102271416: intercellular adhesion molecule 1-like [K06490]
  102278214: intercellular adhesion molecule 1-like [K06490]
  102288402: intercellular adhesion molecule 1-like [K06490]
  SELE (102272886): E-selectin [K06494]
  102271748: vascular cell adhesion protein 1 [K06527]
  VCAM1 (102272413): LOW QUALITY PROTEIN: vascular cell adhesion protein 1 [K06527]
  CDKN1B (102276245): cyclin-dependent kinase inhibitor 1B [K06624]
  FOXO1 (102284612): forkhead box protein O1 [K07201]
  KRAS (102286500): GTPase KRas isoform X1 [K07827]
  NRAS (102269203): GTPase NRas [K07828]
  NOX1 (102282195): NADPH oxidase 1 [K08008]
  EGR1 (102265024): early growth response protein 1 [K09203]
  AGT (102274045): angiotensinogen [K09821]
  CXCL8 (102268124): interleukin-8 [K10030]
  138988315: C-X-C motif chemokine 15-like [K10030]
  STAT1 (102283508): signal transducer and activator of transcription 1-alpha/beta isoform X1 [K11220]
  102282927: signal transducer and activator of transcription 5A [K11223]
  STAT5B (102283211): signal transducer and activator of transcription 5B isoform X1 [K11224]
  NOS3 (102267556): nitric oxide synthase 3 [K13242; EC 1.14.13.39]
  TGFB1 (102283357): transforming growth factor beta-1 proprotein isoform X2 [K13375]
  TGFB2 (102283491): transforming growth factor beta-2 proprotein isoform X1 [K13376]
  TGFB3 (102265567): transforming growth factor beta-3 proprotein [K13377]
  102271913: C-C motif chemokine 2 [K14624]
  EDN1 (102272983): endothelin-1 [K16366]
  VEGFB (102283195): vascular endothelial growth factor B isoform X1 [K16858]
  PRKCE (102266941): protein kinase C epsilon type isoform X1 [K18050; EC 2.7.11.13]
  102283594: protein kinase C epsilon type [K18050; EC 2.7.11.13]
  PRKCZ (102269695): protein kinase C zeta type isoform X1 [K18952; EC 2.7.11.13]
  PRKCB (102274116): protein kinase C beta type isoform X1 [K19662; EC 2.7.11.13]
  COL3A1 (102279325): collagen type III alpha 1 chain [K19720]
  AGER (102266016): advanced glycosylation end-product specific receptor [K19722]
  CYBB (102288244): cytochrome b-245 heavy chain [K21421; EC 1.-.-.-]
  NOX4 (102272283): NADPH oxidase 4 [K21423; EC 1.6.3.-]
  SMAD3 (102282627): mothers against decapentaplegic homolog 3 [K23605]
